Glyoxylate cycle in Baia soyae

Class: Carbohydrate metabolism. Proteins placed by automatic annotation (unreviewed entries).

Sub-pathway: (S)-malate from isocitrate
Step 2 of 2: malate synthase (EC 2.3.3.9). Genes: EDD57_10412 (A0A4R2S1K8)
  glyoxylate + acetyl-CoA + H2O = (S)-malate + CoA + H(+) [RHEA:18181]
